Methylglyoxal degradation in Parapusillimonas granuli

Class: Secondary metabolite metabolism. Proteins placed by automatic annotation (unreviewed entries).

Sub-pathway: (R)-lactate from methylglyoxal
Step 1 of 2: lactoylglutathione lyase (EC 4.4.1.5). Genes: gloA (H0A72_05060, A0A853FVN1)
  (R)-S-lactoylglutathione = methylglyoxal + glutathione [RHEA:19069]
Step 2 of 2: hydroxyacylglutathione hydrolase (EC 3.1.2.6). Genes: gloB (H0A72_15865, A0A853FXP2)
  an S-(2-hydroxyacyl)glutathione + H2O = a 2-hydroxy carboxylate + glutathione + H(+) [RHEA:21864]
